A KEGG organism pathway
Organism: Porphyromonas cangingivalis (Prokaryotes > Bacteria > Bacteroidota > Porphyromonas)
The steps and any description are KEGG's general ones. This genome's genes are matched to them by orthology.

## Reaction sequence 1
1) D-Glucose 1-phosphate => dTDP-glucose. dTTP + D-Glucose 1-phosphate <=> Diphosphate + dTDP-glucose (R02328, EC 2.7.7.24). Catalysed by glucose-1-phosphate thymidylyltransferase: rmlA (NCTC12856_00332).
2) dTDP-glucose => dTDP-4-oxo-6-deoxy-D-glucose. dTDP-glucose <=> dTDP-4-oxo-6-deoxy-D-glucose + H2O (R06513, EC 4.2.1.46). Catalysed by dTDP-glucose 4,6-dehydratase: rfbB_1 (NCTC12856_00738).
3) dTDP-4-oxo-6-deoxy-D-glucose <=> dTDP-4-dehydro-beta-L-rhamnose (R06514, EC 5.1.3.13). Catalysed by dTDP-4-dehydrorhamnose 3,5-epimerase: rfbC (NCTC12856_01800).
4) dTDP-4-dehydro-beta-L-rhamnose => dTDP-L-rhamnose. dTDP-L-rhamnose + NADP+ <=> dTDP-4-dehydro-beta-L-rhamnose + NADPH + H+ (R02777, EC 1.1.1.133). Catalysed by dTDP-4-dehydrorhamnose reductase: rmlD_1 (NCTC12856_00625).

## Compounds on the reference map, across all species
D-Glucose 1-phosphate; dTDP-4-dehydro-beta-L-rhamnose; dTDP-glucose; dTDP-6-deoxy-beta-L-talose; dTDP-L-rhamnose; dTDP-4-amino-4,6-dideoxy-D-glucose; dTDP-D-glucuronate; dTDP-3,4-dioxo-2,6-dideoxy-D-glucose; dTDP-D-fucose; dTDP-4-dimethylamino-4,6-dideoxy-5-C-methyl-D-allose; dTDP-4-oxo-5-C-methyl-L-rhamnose; dTDP-4-amino-4,6-dideoxy-5-C-methyl-D-allose; dTDP-4-oxo-6-deoxy-D-glucose; dTDP-3-oxo-6-deoxy-D-glucose; dTDP-3-oxo-4,6-dideoxy-D-glucose; dTDP-3-amino-3,4,6-trideoxy-D-glucose; dTDP-D-desosamine; dTDP-6-deoxy-D-allose; dTDP-3-methyl-4-oxo-2,6-dideoxy-L-allose; dTDP-L-mycarose; Maltol; dTDP-L-megosamine; dTDP-L-olivose; dTDP-L-oleandrose; dTDP-4-oxo-2,6-dideoxy-D-glucose; dTDP-3-amino-3,6-dideoxy-D-glucose; dTDP-4-oxo-6-deoxy-D-allose; dTDP-4-oxo-2,6-dideoxy-L-mannose; dTDP-4-oxo-2,6-dideoxy-D-allose; dTDP-D-mycaminose; dTDP-3-amino-2,3,6-trideoxy-4-keto-D-glucose; dTDP-5-dimethyl-L-lyxose; dTDP-3-oxo-2,6-dideoxy-D-glucose; dTDP-2,6-dideoxy-D-kanosamine; dTDP-D-angolosamine; dTDP-4-oxo-2,3,6-trideoxy-D-glucose; dTDP-4-amino-2,3,4,6-tetradeoxy-D-glucose; dTDP-D-forosamine; dTDP-3-methyl-4-oxo-2,6-dideoxy-D-glucose; dTDP-3-amino-3,6-dideoxy-alpha-D-galactopyranose; dTDP-3-dimethylamino-3,6-dideoxy-alpha-D-galactopyranose; dTDP-3-dehydro-6-deoxy-alpha-D-galactopyranose; dTDP-3-acetamido-3,6-dideoxy-alpha-D-galactopyranose; dTDP-alpha-D-fucofuranose; dTDP-3-O-methyl-4-oxo-2,6-dideoxy-L-mannose; dTDP-3-N,N-dimethylamino-2,3,6-trideoxy-4-keto-D-glucose; dTDP-3-N,N-dimethylamino-4-oxo-2,3,6-trideoxy-L-allose; dTDP-4-hydroxyamino-4,6-dideoxy-alpha-D-glucose; dTDP-4-deoxy-4-thio-alpha-D-digitoxose; dTDP-3-O-methyl-beta-L-rhamnose; dTDP-4-oxo-alpha-D-xylose; dTDP-4-oxo-2-deoxy-alpha-D-pentos-2-ene; dTDP-4-oxo-2-deoxy-beta-L-xylose; dTDP-4-amino-2,4-dideoxy-beta-L-xylose; dTDP-4-methylamino-2,4-dideoxy-beta-L-xylose; dTDP-4-ethylamino-3-O-methyl-2,4-dideoxy-L-threo-pentopyranose; dTDP-3-methyl-4-oxo-alpha-D-ribopyranose; dTDP-madurosamine

This pathway is Polyketide sugar unit biosynthesis - Porphyromonas cangingivalis.
KEGG pathway pcag00523
Class: Metabolism > Metabolism of terpenoids and polyketides

## Modules complete in this genome
- dTDP-L-Rha biosynthesis, Glc-1P => dTDP-L-Rha (M00793)

## Related pathways
- Amino sugar and nucleotide sugar metabolism; Streptomycin biosynthesis
